Type IVB secretion/DNA transfer system in Desulfolithobacter dissulfuricans GF1

Genome GCF_025998535.1 (Thermodesulfobacteriota); 1 of 7 orthologous groups present.

- DotG, Type IVB secretion/DNA transfer system protein DotG/IcmE, contains pentapeptide repeats (COG1357): GF1_RS04750 (WP_267928480.1, 333 aa), GF1_RS06730 (WP_267928856.1, 307 aa)
Not found in this genome: DotC (COG6034), DotD (COG6035), DotE (COG6036), DotF (COG6037), DotH (COG6038), DotN (COG6039)
